Organism: Saccharum spontaneum
Source: MapMan bin assignment (PLAZA 5.0)

Genes assigned to this bin (3):
- Sspon.08G0021630-2D
- Sspon.08G0021630-1P
- Sspon.08G0021630-1B

MapMan bin: Protein homeostasis > protein quality control > smallHsp holdase chaperone activities > class-PX protein
Identifier: 19.1.8.10
Parent bin: Protein homeostasis > protein quality control > smallHsp holdase chaperone activities
